Transport in Desulfovibrio africanus str Walvis Bay
Subsystem of EMBL GEMs Desulfovibrio africanus str Walvis Bay, a genome-scale metabolic model of Desulfovibrio africanus str Walvis Bay. It holds 45 reactions and 56 genes.
The model file names no subsystems; reactions are grouped by the subsystem or pathway that their identifiers have in BiGG, VMH, KEGG or MetaCyc, so a group may be only a fragment of its pathway.

1. 2 Phosphoglycolate transport inout via proton symport (2PGLYCt6)
   H+ [extracellular space] + 2-Phosphoglycolate [extracellular space] <=> 2-Phosphoglycolate [cytosol] + H+ [cytosol]

2. L-alanine transport via ABC system (ALAabc)
   ATP [cytosol] + H2O [cytosol] + L-Alanine [extracellular space] => ADP [cytosol] + L-Alanine [cytosol] + H+ [cytosol] + Phosphate [cytosol]
   Genes: WP_014258538.1 and WP_014258813.1 and WP_014258814.1 and WP_014258815.1 and WP_014261160.1

3. L-arabinose transport via proton symport (ARBt2r)
   L-Arabinose [extracellular space] + H+ [extracellular space] <=> L-Arabinose [cytosol] + H+ [cytosol]
   Genes: WP_014259345.1

4. Calcium efflux  via ABC system (CA2abc1), EC 3.6.3, 3.6.3.8
   ATP [cytosol] + Calcium [cytosol] + H2O [cytosol] => ADP [cytosol] + H+ [cytosol] + Phosphate [cytosol] + Calcium [extracellular space]
   Genes: WP_014258393.1

5. Cadmium transport out via ABC system (CD2abc1), EC 3.6.3.46
   ATP [cytosol] + Cadmium [cytosol] + H2O [cytosol] => ADP [cytosol] + H+ [cytosol] + Phosphate [cytosol] + Cadmium [extracellular space]
   Genes: WP_014261606.1

6. Citrate transport in via Ni complex (CITt12)
   Citrate [extracellular space] + H+ [extracellular space] + Nickel [extracellular space] => Citrate [cytosol] + H+ [cytosol] + Nickel [cytosol]

7. Cytosine transport in via proton symport (CSNt2)
   Cytosine [extracellular space] + H+ [extracellular space] => Cytosine [cytosol] + H+ [cytosol]
   Genes: WP_014258713.1

8. Copper export via ATPase (Cut1), EC 3.6.3.4
   ATP [cytosol] + Cu2+ [cytosol] + H2O [cytosol] => ADP [cytosol] + H+ [cytosol] + Phosphate [cytosol] + Cu2+ [extracellular space]
   Genes: WP_014259091.1 or WP_014260574.1

9. Dodecanoate transport via proton symport (DDCAt2pp)
   Dodecanoate (n-C12:0) [periplasm] + H+ [periplasm] => Dodecanoate (n-C12:0) [cytosol] + H+ [cytosol]

10. Iron (II) transport via ABC system (FE2abc)
   ATP [cytosol] + H2O [cytosol] + Fe2+ [extracellular space] => ADP [cytosol] + Fe2+ [cytosol] + H+ [cytosol] + Phosphate [cytosol]
   Genes: WP_014259118.1 or (WP_014259037.1 and WP_014259118.1)

11. Iron  III  dicitrate transport via ABC system (FEDCabc)
   ATP [cytosol] + H2O [cytosol] + 2 Citrate [extracellular space] + Fe3+ [extracellular space] => ADP [cytosol] + 2 Citrate [cytosol] + Fe3+ [cytosol] + H+ [cytosol] + Phosphate [cytosol]
   Genes: WP_014259805.1 and WP_014259806.1 and WP_014259807.1

12. D-fructose transport via PEP:Pyr PTS (FRUpts)
   Phosphoenolpyruvate [cytosol] + D-Fructose [extracellular space] => D-Fructose 1-phosphate [cytosol] + Pyruvate [cytosol]
   Genes: WP_014261099.1

13. L-glutamine transport via ABC system (GLNabc), EC 3.6.3.21
   ATP [cytosol] + H2O [cytosol] + L-Glutamine [extracellular space] => ADP [cytosol] + L-Glutamine [cytosol] + H+ [cytosol] + Phosphate [cytosol]
   Genes: WP_014261275.1 and WP_014261277.1 and WP_014261601.1 and WP_027368722.1

14. L-glutamate transport via ABC system (GLUabc), EC 3.6.3.21
   ATP [cytosol] + H2O [cytosol] + L-Glutamate [extracellular space] => ADP [cytosol] + L-Glutamate [cytosol] + H+ [cytosol] + Phosphate [cytosol]
   Genes: WP_014259268.1 and WP_014259269.1

15. Glycine betaine transport via ABC system (GLYBabc)
   ATP [cytosol] + H2O [cytosol] + Glycine betaine [extracellular space] => ADP [cytosol] + Glycine betaine [cytosol] + H+ [cytosol] + Phosphate [cytosol]
   Genes: WP_014260600.1 and WP_014260601.1 and WP_014260602.1

16. Glycine betaine transport via proton symport, reversible (GLYBt2r)
   Glycine betaine [extracellular space] + H+ [extracellular space] <=> Glycine betaine [cytosol] + H+ [cytosol]

17. Sn-Glycerol 3-phosphate transport via ABC system (GLYC3Pabc), EC 3.6.3.20
   ATP [cytosol] + H2O [cytosol] + Glycerol 3-phosphate [extracellular space] => ADP [cytosol] + Glycerol 3-phosphate [cytosol] + H+ [cytosol] + Phosphate [cytosol]
   Genes: WP_014259148.1 and WP_014259149.1 and WP_034628286.1

18. L histidine reversible transport via proton symport (HISt2r)
   H+ [extracellular space] + L-Histidine [extracellular space] <=> H+ [cytosol] + L-Histidine [cytosol]
   Genes: WP_014259511.1

19. Ydroxyphenylacetate transport in via proton symporter (HPACt2r)
   H+ [extracellular space] + 4-Hydroxyphenylacetate [extracellular space] <=> H+ [cytosol] + 4-Hydroxyphenylacetate [cytosol]

20. Indoleacetaldehyde transport  extracellular (ID3ACALDt)
   Indole 3 acetaldehyde [cytosol] <=> Indole 3 acetaldehyde [extracellular space]

21. L-isoleucine transport via ABC system (ILEabc)
   ATP [cytosol] + H2O [cytosol] + L-Isoleucine [extracellular space] => ADP [cytosol] + H+ [cytosol] + L-Isoleucine [cytosol] + Phosphate [cytosol]
   Genes: WP_014258538.1 and WP_014258813.1 and WP_014258814.1 and WP_014258815.1 and WP_014261160.1

22. Potassium transport via uniport (facilitated diffusion) (Kt1)
   Potassium [extracellular space] => Potassium [cytosol]
   Genes: WP_014261119.1 and WP_014261120.1

23. L-leucine transport via ABC system (LEUabc)
   ATP [cytosol] + H2O [cytosol] + L-Leucine [extracellular space] => ADP [cytosol] + H+ [cytosol] + L-Leucine [cytosol] + Phosphate [cytosol]
   Genes: (WP_005985880.1 and WP_005985886.1 and WP_014261160.1 and WP_014261161.1 and WP_014261162.1) or (WP_014258538.1 and WP_014258813.1 and WP_014258814.1 and WP_014258815.1 and WP_014261160.1)

24. L lysine transport out via proton antiport reversible (LYSt3r)
   L-Lysine [cytosol] + H+ [extracellular space] => H+ [cytosol] + L-Lysine [extracellular space]
   Genes: WP_014259116.1

25. MALTHPabc
   ATP [cytosol] + H2O [cytosol] + Maltoheptaose [extracellular space] => ADP [cytosol] + H+ [cytosol] + Maltoheptaose [cytosol] + Phosphate [cytosol]

26. L-methionine transport via ABC system (METabc)
   ATP [cytosol] + H2O [cytosol] + L-Methionine [extracellular space] => ADP [cytosol] + H+ [cytosol] + L-Methionine [cytosol] + Phosphate [cytosol]

27. Magnesium transport in/out via permease (no H+) (MGt5)
   Magnesium [extracellular space] => Magnesium [cytosol]
   Genes: WP_014260884.1

28. Manganese transport via ABC system (MNabc), EC 3.6.3.35
   ATP [cytosol] + H2O [cytosol] + Mn2+ [extracellular space] => ADP [cytosol] + H+ [cytosol] + Mn2+ [cytosol] + Phosphate [cytosol]
   Genes: WP_014259219.1 and WP_014259220.1 and WP_014259763.1

29. Ammonia ireversible transport (periplasm) (NH4tpp_1)
   H+ [periplasm] + Ammonium [periplasm] => H+ [cytosol] + Ammonium [cytosol]
   Genes: WP_014259431.1

30. O-antigen unit (O5) translocase (OAO5t3pp)
   H+ [periplasm] + Undecaprenyl diphosphate galactose-rhamnose-mannose-abequose-acetyl [cytosol] => H+ [cytosol] + Undecaprenyl diphosphate galactose-rhamnose-mannose-abequose-acetyl [periplasm]

31. O-antigen unit (O5) translocase (OAO5t3ex)
   Undecaprenyl diphosphate galactose-rhamnose-mannose-abequose-acetyl [periplasm] => Undecaprenyl diphosphate galactose-rhamnose-mannose-abequose-acetyl [extracellular space]

32. Octadecanoate transport via proton symport (OCDCAt2pp)
   H+ [periplasm] + Octadecanoate (n-C18:0) [periplasm] => H+ [cytosol] + Octadecanoate (n-C18:0) [cytosol]
   Genes: WP_014258436.1

33. Octadecenoate transport via proton symport (OCDCEAt2pp)
   H+ [periplasm] + Octadecenoate (n-C18:1) [periplasm] => H+ [cytosol] + Octadecenoate (n-C18:1) [cytosol]
   Genes: WP_014258436.1

34. Phosphate transport via ABC system (PIabc), EC 3.6.3.27
   ATP [cytosol] + H2O [cytosol] + Phosphate [extracellular space] => ADP [cytosol] + H+ [cytosol] + 2 Phosphate [cytosol]
   Genes: WP_014259042.1 or (WP_014259042.1 and WP_014260067.1 and WP_014260068.1 and WP_014260069.1)

35. L-proline transport via ABC system (PROabc)
   ATP [cytosol] + H2O [cytosol] + L-Proline [extracellular space] => ADP [cytosol] + H+ [cytosol] + Phosphate [cytosol] + L-Proline [cytosol]
   Genes: WP_014260600.1 and WP_014260601.1 and WP_014260602.1

36. O Phospho L serine transport in via proton symport (PSER_Lt6)
   H+ [extracellular space] + O-Phospho-L-serine [extracellular space] <=> H+ [cytosol] + O-Phospho-L-serine [cytosol]

37. Ferredoxin:NAD oxidoreductase ( 2 protons traslocation) (RNF)
   3 H+ [cytosol] + NAD+ [cytosol] + Ferredoxin (reduced form 4:2) [cytosol] => NADH [cytosol] + 2 H+ [extracellular space] + Ferredoxin (oxidized form 4:2) [cytosol]
   Genes: WP_014259795.1 and WP_014259802.1 and WP_014261201.1 and WP_014261202.1 and WP_014261204.1 and WP_014261205.1

38. SKMt2
   H+ [extracellular space] + Shikimate [extracellular space] <=> H+ [cytosol] + Shikimate [cytosol]

39. Sulfate transport in via proton symport (SO4t2)
   H+ [extracellular space] + Sulfate [extracellular space] => H+ [cytosol] + Sulfate [cytosol]
   Genes: WP_014259703.1

40. Sulfur diffusion (St)
   Sulfur [extracellular space] <=> Sulfur [cytosol]
   Genes: none (spontaneous)

41. Tartrate/succinate antiporter (TARTRt7)
   Succinate [cytosol] + L-tartrate [extracellular space] <=> L-tartrate [cytosol] + Succinate [extracellular space]
   Genes: WP_014258338.1

42. Urate permease (URATEt_1)
   H+ [extracellular space] + Urate [extracellular space] <=> H+ [cytosol] + Urate [cytosol]

43. L-valine transport via ABC system (VALabc)
   ATP [cytosol] + H2O [cytosol] + L-Valine [extracellular space] => ADP [cytosol] + H+ [cytosol] + Phosphate [cytosol] + L-Valine [cytosol]
   Genes: WP_014258538.1 and WP_014258813.1 and WP_014258814.1 and WP_014258815.1 and WP_014261160.1

44. Xanthine transport in via proton symport (XANt2)
   H+ [extracellular space] + Xanthine [extracellular space] => H+ [cytosol] + Xanthine [cytosol]
   Genes: WP_041281463.1

45. Zinc transport via ABC system (ZNabc), EC 3.6.3.5
   ATP [cytosol] + H2O [cytosol] + Zinc [extracellular space] => ADP [cytosol] + H+ [cytosol] + Phosphate [cytosol] + Zinc [cytosol]
   Genes: WP_014259219.1 and WP_014259220.1 and WP_014259763.1

Genes: WP_014258538.1, WP_014258813.1, WP_014258814.1, WP_014258815.1, WP_014261160.1, WP_014259345.1, WP_014258393.1, WP_014261606.1, WP_014258713.1, WP_014259091.1, WP_014260574.1, WP_014259118.1, WP_014259037.1, WP_014259805.1, WP_014259806.1, WP_014259807.1, WP_014261099.1, WP_014261275.1, WP_014261277.1, WP_014261601.1, WP_027368722.1, WP_014259268.1, WP_014259269.1, WP_014260600.1, WP_014260601.1, WP_014260602.1, WP_014259148.1, WP_014259149.1, WP_034628286.1, WP_014259511.1, WP_014261119.1, WP_014261120.1, WP_005985880.1, WP_005985886.1, WP_014261161.1, WP_014261162.1, WP_014259116.1, WP_014260884.1, WP_014259219.1, WP_014259220.1, WP_014259763.1, WP_014259431.1, WP_014258436.1, WP_014259042.1, WP_014260067.1, WP_014260068.1, WP_014260069.1, WP_014259795.1, WP_014259802.1, WP_014261201.1, WP_014261202.1, WP_014261204.1, WP_014261205.1, WP_014259703.1, WP_014258338.1, WP_041281463.1